7-cyano-7-deazaguanine biosynthesis in Paenibacillus oryzae

Class: Purine metabolism. Proteins placed by automatic annotation (unreviewed entries).

Member: 6-carboxytetrahydropterin synthase (EC 4.1.2.50). Genes: A7K91_18245 (A0A1A5YJW6)
  7,8-dihydroneopterin 3'-triphosphate + H2O = 6-carboxy-5,6,7,8-tetrahydropterin + triphosphate + acetaldehyde + 2 H(+) [RHEA:27966]
Member: 7-carboxy-7-deazaguanine synthase (EC 4.3.99.3). Genes: queE (A7K91_19285, A0A1A5YPD3)
  6-carboxy-5,6,7,8-tetrahydropterin + H(+) = 7-carboxy-7-carbaguanine + NH4(+) [RHEA:27974]
Member: 7-cyano-7-deazaguanine synthase (EC 6.3.4.20). Genes: queC (A7K91_19280, A0A1A5YP24)
  7-carboxy-7-carbaguanine + NH4(+) + 2 ATP = 7-cyano-7-carbaguanine + 2 AMP + 2 diphosphate + 2 H(+) [RHEA:27982]
